Fatty acid beta-oxidation in Desulfurella amilsii

Class: Lipid metabolism. Proteins placed by automatic annotation (unreviewed entries).

Member: 3-hydroxyacyl-CoA dehydrogenase (EC 1.1.1.35). Genes: DESAMIL20_725 (A0A1X4XUG6)
  a (3S)-3-hydroxyacyl-CoA + NAD(+) = a 3-oxoacyl-CoA + NADH + H(+) [RHEA:22432]
